Ergosterol biosynthesis in Aspergillus transmontanensis

Class: Steroid metabolism. Proteins placed by automatic annotation (unreviewed entries).

Other members. Genes: BDV41DRAFT_560358 (A0A5N6WE15)
